alpha-Linolenic acid metabolism - Mycobacterium shinjukuense
KEGG pathway mshj00592
Organism: Mycobacterium shinjukuense (Prokaryotes > Bacteria > Actinomycetota > Mycobacterium)
Derived from the reference map by orthology, which does not show that the pathway is active here.
Class: Metabolism > Lipid metabolism

Reactions
- 3-Oxo-OPC8-CoA => OPC6-CoA. OPC6-CoA + Acetyl-CoA <=> CoA + 3-Oxo-OPC8-CoA (R07891, EC 2.3.1.16). Catalysed by acetyl-CoA acyltransferase: MSHI_03500, ltp1 (MSHI_21450), fadA6 (MSHI_38820), MSHI_38940, MSHI_40800.
- 3-Oxo-OPC6-CoA => OPC4-CoA. OPC4-CoA + Acetyl-CoA <=> CoA + 3-Oxo-OPC6-CoA (R07895, EC 2.3.1.16). Catalysed by acetyl-CoA acyltransferase: MSHI_03500, ltp1, fadA6, MSHI_38940, MSHI_40800.
- 3-Oxo-OPC4-CoA => (+)-7-Isojasmonic acid CoA. (+)-7-Isojasmonic acid CoA + Acetyl-CoA <=> CoA + 3-Oxo-OPC4-CoA (R07899, EC 2.3.1.16). Catalysed by acetyl-CoA acyltransferase: MSHI_03500, ltp1, fadA6, MSHI_38940, MSHI_40800.
